# Redox homeostasis > thiol-based redox regulation > thioredoxin reductase activities

Organism: Dioscorea dumetorum
Source: MapMan bin assignment (PLAZA 5.0)

Redox homeostasis > thiol-based redox regulation > thioredoxin reductase activities > NADPH-dependent thioredoxin reductase (4):
- DDU009G0073
- DDU256G0535
- DDU273G0225
- DDU775G0122

Redox homeostasis > thiol-based redox regulation > thioredoxin reductase activities > ferredoxin-dependent thioredoxin reductase (FTR) complex (2):
DDU469G0148, DDU506G0089

Identifier: 10.4.1
Parent bin: Redox homeostasis > thiol-based redox regulation
Child terms with annotated genes: Redox homeostasis > thiol-based redox regulation > thioredoxin reductase activities > NADPH-dependent thioredoxin reductase (4); Redox homeostasis > thiol-based redox regulation > thioredoxin reductase activities > ferredoxin-dependent thioredoxin reductase (FTR) complex (2)
